Lipoprotein biosynthesis (signal peptide cleavage) in Actinopolyspora saharensis

Class: Protein modification. Proteins placed by automatic annotation (unreviewed entries).

Other members. Genes: lspA (SAMN04489718_1705, A0A1H1ARJ9)
